A KEGG organism pathway
Organism: Streptomyces vinaceus (Prokaryotes > Bacteria > Actinomycetota > Streptomyces)
Projected from a reference pathway through KEGG orthologs, so not all of it need apply to this organism.

Reaction sequence 1
(1) UDP => dUDP. dUDP + Thioredoxin disulfide + H2O <=> Thioredoxin + UDP (R02018, EC 1.17.4.1). Catalysed by ribonucleoside-diphosphate reductase alpha chain: CP980_08590, CP980_11500; ribonucleoside-diphosphate reductase beta chain: CP980_11505.
(2) dUDP <=> dUTP. ATP + dUDP <=> ADP + dUTP (R02331, EC 2.7.4.6). Catalysed by nucleoside-diphosphate kinase: CP980_22215.
(3) dUTP => dUMP. dUTP + H2O <=> dUMP + Diphosphate (R02100, EC 3.6.1.23). Catalysed by dUTP diphosphatase: CP980_08275.
(4) dUMP => dTMP. 5,10-Methylenetetrahydrofolate + dUMP + NADPH + H+ <=> Tetrahydrofolate + dTMP + NADP+ (R06613, EC 2.1.1.148). Catalysed by thymidylate synthase (FAD): CP980_08915.
(5) dTMP => dTDP. ATP + dTMP <=> ADP + dTDP (R02094, EC 2.7.4.9). Catalysed by dTMP kinase: CP980_06970, CP980_15660.
(6) dTDP <=> dTTP. ATP + dTDP <=> ADP + dTTP (R02093, EC 2.7.4.6). Catalysed by nucleoside-diphosphate kinase: CP980_22215.

Reaction sequence 2
(1) UMP <=> UDP. ATP + UMP <=> ADP + UDP (R00158, EC 2.7.4.22). Catalysed by uridylate kinase: CP980_09285.
(2) UDP <=> UTP. ATP + UDP <=> ADP + UTP (R00156, EC 2.7.4.6). Catalysed by nucleoside-diphosphate kinase: CP980_22215.
(3) UTP => CTP. ATP + UTP + Ammonia <=> ADP + Orthophosphate + CTP (R00571, EC 6.3.4.2). Catalysed by CTP synthase: CP980_25920. Alternatively: ATP + UTP + L-Glutamine + H2O <=> ADP + Orthophosphate + CTP + L-Glutamate (R00573, EC 6.3.4.2). Catalysed by CTP synthase: CP980_25920.
(4) CTP <=> CDP. ATP + CDP <=> ADP + CTP (R00570, EC 2.7.4.6). Catalysed by nucleoside-diphosphate kinase: CP980_22215.

Reaction sequence 3
(1) ADP => dADP. dADP + Thioredoxin disulfide + H2O <=> Thioredoxin + ADP (R02017, EC 1.17.4.1). Catalysed by ribonucleoside-diphosphate reductase alpha chain: CP980_08590, CP980_11500; ribonucleoside-diphosphate reductase beta chain: CP980_11505.
(2) dADP => dATP. ATP + dADP <=> ADP + dATP (R01137, EC 2.7.4.6). Catalysed by nucleoside-diphosphate kinase: CP980_22215.
(3) New starting compound: GDP => dGDP. dGDP + Thioredoxin disulfide + H2O <=> GDP + Thioredoxin (R02019, EC 1.17.4.1). Catalysed by ribonucleoside-diphosphate reductase alpha chain: CP980_08590, CP980_11500; ribonucleoside-diphosphate reductase beta chain: CP980_11505.
(4) dGDP => dGTP. ATP + dGDP <=> ADP + dGTP (R01857, EC 2.7.4.6). Catalysed by nucleoside-diphosphate kinase: CP980_22215.
(5) New starting compound: CDP => dCDP. dCDP + Thioredoxin disulfide + H2O <=> Thioredoxin + CDP (R02024, EC 1.17.4.1). Catalysed by ribonucleoside-diphosphate reductase alpha chain: CP980_08590, CP980_11500; ribonucleoside-diphosphate reductase beta chain: CP980_11505.
(6) dCDP <=> dCTP. ATP + dCDP <=> ADP + dCTP (R02326, EC 2.7.4.6). Catalysed by nucleoside-diphosphate kinase: CP980_22215.
(7) New starting compound: UDP => dUDP. Reaction R02018 (CP980_08590, CP980_11500, CP980_11505), as in step 1 of reaction sequence 1.
(8) dUDP <=> dUTP. Reaction R02331 (CP980_22215), as in step 2 of reaction sequence 1.

Reaction sequence 4
(1) L-Glutamine => Carbamoyl phosphate. 2 ATP + L-Glutamine + HCO3- + H2O <=> 2 ADP + Orthophosphate + L-Glutamate + Carbamoyl phosphate (R00575, EC 6.3.5.5). Catalysed by carbamoyl-phosphate synthase large subunit: CP980_27375; carbamoyl-phosphate synthase small subunit: CP980_27370.
(2) Carbamoyl phosphate => N-Carbamoyl-L-aspartate. Carbamoyl phosphate + L-Aspartate <=> Orthophosphate + N-Carbamoyl-L-aspartate (R01397, EC 2.1.3.2). Catalysed by aspartate carbamoyltransferase catalytic subunit: CP980_27355.
(3) N-Carbamoyl-L-aspartate <=> (S)-Dihydroorotate. (S)-Dihydroorotate + H2O <=> N-Carbamoyl-L-aspartate (R01993, EC 3.5.2.3). Catalysed by dihydroorotase: CP980_27360.
(4) (S)-Dihydroorotate <=> Orotate. (S)-Dihydroorotate + Quinone <=> Orotate + Hydroquinone (R01868, EC 1.3.5.2). Catalysed by dihydroorotate dehydrogenase: CP980_27380.
(5) Orotate + 5-Phospho-alpha-D-ribose 1-diphosphate <=> Orotidine 5'-phosphate. Orotidine 5'-phosphate + Diphosphate <=> Orotate + 5-Phospho-alpha-D-ribose 1-diphosphate (R01870, EC 2.4.2.10). Catalysed by orotate phosphoribosyltransferase: CP980_16070.
(6) Orotidine 5'-phosphate => UMP. Orotidine 5'-phosphate <=> UMP + CO2 (R00965, EC 4.1.1.23). Catalysed by orotidine-5'-phosphate decarboxylase: pyrF (CP980_27385).

Reaction sequence 5 (genes listed for only part of it)
(1) Uracil <=> 5,6-Dihydrouracil. Reaction R00978 or R00977. No gene is listed for this step.
(2) 5,6-Dihydrouracil <=> 3-Ureidopropionate. 5,6-Dihydrouracil + H2O <=> 3-Ureidopropionate (R02269, EC 3.5.2.2). Catalysed by dihydropyrimidinase: hydA (CP980_06605).
(3) 3-Ureidopropionate => beta-Alanine. 3-Ureidopropionate + H2O <=> beta-Alanine + CO2 + Ammonia (R00905, EC 3.5.1.6). Catalysed by beta-ureidopropionase: CP980_06615; beta-ureidopropionase / N-carbamoyl-L-amino-acid hydrolase: CP980_20370.
(4) New starting compound: Thymine <=> (R)-5,6-Dihydrothymine. Reaction R01415 or R11026. No gene is listed for this step.
(5) (R)-5,6-Dihydrothymine <=> (R)-3-Ureidoisobutyrate. (R)-5,6-Dihydrothymine + H2O <=> (R)-3-Ureidoisobutyrate (R03055, EC 3.5.2.2). Catalysed by dihydropyrimidinase: hydA.
(6) (R)-3-Ureidoisobutyrate => (R)-3-Amino-2-methylpropanoate. (R)-3-Ureidoisobutyrate + H2O <=> (R)-3-Amino-2-methylpropanoate + CO2 + Ammonia (R04666, EC 3.5.1.6). Catalysed by beta-ureidopropionase: CP980_06615; beta-ureidopropionase / N-carbamoyl-L-amino-acid hydrolase: CP980_20370.

Further reactions
  3-Oxopropanoate => 3-Hydroxypropanoate. 3-Hydroxypropanoate + NADP+ <=> 3-Oxopropanoate + NADPH + H+ (R09289, EC 1.1.1.-). Catalysed by 3-hydroxypropanoate dehydrogenase: CP980_12295.
  Uracil => UMP. UMP + Diphosphate <=> Uracil + 5-Phospho-alpha-D-ribose 1-diphosphate (R00966, EC 2.4.2.9). Catalysed by uracil phosphoribosyltransferase: CP980_17620; pyrimidine operon attenuation protein / uracil phosphoribosyltransferase: pyrR (CP980_27350).
  UMP => Uridine. UMP + H2O <=> Uridine + Orthophosphate (R00963, EC 3.1.3.5). Catalysed by 5'-nucleotidase: CP980_04855, CP980_18265; 5'-nucleotidase: CP980_21320; 5'/3'-nucleotidase: surE (CP980_30420).
  Uracil <=> Pseudouridine 5'-phosphate. Uracil + D-Ribose 5-phosphate <=> Pseudouridine 5'-phosphate + H2O (R01055, EC 4.2.1.70). Catalysed by pseudouridylate synthase: CP980_25120.
  Uridine => Uracil. Uridine + H2O <=> Uracil + D-Ribose (R01080, EC 3.2.2.3). Catalysed by inosine/uridine nucleosidase: CP980_31400.
  dUMP => dUDP. ATP + dUMP <=> ADP + dUDP (R02098, EC 2.7.4.9). Catalysed by dTMP kinase: CP980_06970, CP980_15660.
  dUMP => Deoxyuridine. dUMP + H2O <=> Deoxyuridine + Orthophosphate (R02102, EC 3.1.3.5). Catalysed by 5'-nucleotidase: CP980_04855, CP980_18265; 5'-nucleotidase: CP980_21320; 5'/3'-nucleotidase: surE.
  Deoxyuridine => dUMP. ATP + Deoxyuridine <=> ADP + dUMP (R02099, EC 2.7.1.21). Catalysed by thymidine kinase: CP980_08365.
  Deoxyuridine <=> Uracil. Deoxyuridine + Orthophosphate <=> Uracil + 2-Deoxy-D-ribose 1-phosphate (R02484, EC 2.4.2.4). Catalysed by thymidine phosphorylase: CP980_13050.
  dTMP => Thymidine. dTMP + H2O <=> Thymidine + Orthophosphate (R01569, EC 3.1.3.5). Catalysed by 5'-nucleotidase: CP980_04855, CP980_18265; 5'-nucleotidase: CP980_21320; 5'/3'-nucleotidase: surE.
  Thymidine => dTMP. ATP + Thymidine <=> ADP + dTMP (R01567, EC 2.7.1.21). Catalysed by thymidine kinase: CP980_08365.
  Thymidine <=> Thymine + 2-Deoxy-D-ribose 1-phosphate. Thymidine + Orthophosphate <=> Thymine + 2-Deoxy-D-ribose 1-phosphate (R01570, EC 2.4.2.4). Catalysed by thymidine phosphorylase: CP980_13050.
  dTTP => dTMP. dTTP + H2O <=> dTMP + Diphosphate (R11323, EC 3.6.1.-). Catalysed by nucleoside triphosphate pyrophosphatase: CP980_12855.
  UTP => UMP. UTP + H2O <=> UMP + Diphosphate (R00662, EC 3.6.1.-). Catalysed by nucleoside triphosphate pyrophosphatase: CP980_12855.
  CTP => CMP. CTP + H2O <=> CMP + Diphosphate (R00515, EC 3.6.1.-). Catalysed by nucleoside triphosphate pyrophosphatase: CP980_12855.
  Cytosine => Uracil. Cytosine + H2O <=> Uracil + Ammonia (R00974, EC 3.5.4.1). Catalysed by cytosine/creatinine deaminase: CP980_14090, CP980_15880.
  CMP => Cytidine. CMP + H2O <=> Cytidine + Orthophosphate (R00511, EC 3.1.3.5). Catalysed by 5'-nucleotidase: CP980_04855, CP980_18265; 5'-nucleotidase: CP980_21320; 5'/3'-nucleotidase: surE.
  CMP <=> CDP. ATP + CMP <=> ADP + CDP (R00512, EC 2.7.4.25). Catalysed by CMP/dCMP kinase: CP980_26010.
  dCMP => Deoxycytidine. dCMP + H2O <=> Deoxycytidine + Orthophosphate (R01664, EC 3.1.3.5). Catalysed by 5'-nucleotidase: CP980_04855, CP980_18265; 5'-nucleotidase: CP980_21320; 5'/3'-nucleotidase: surE.
  dCMP <=> dCDP. ATP + dCMP <=> ADP + dCDP (R01665, EC 2.7.4.25). Catalysed by CMP/dCMP kinase: CP980_26010.
  2'-Deoxy-5-hydroxymethylcytidine-5'-diphosphate => 2'-Deoxy-5-hydroxymethylcytidine-5'-triphosphate. 2'-Deoxy-5-hydroxymethylcytidine-5'-diphosphate + ATP <=> 2'-Deoxy-5-hydroxymethylcytidine-5'-triphosphate + ADP (R00139, EC 2.7.4.6). Catalysed by nucleoside-diphosphate kinase: CP980_22215.
  Deoxycytidine => Deoxyuridine. Deoxycytidine + H2O <=> Deoxyuridine + Ammonia (R02485, EC 3.5.4.5). Catalysed by cytidine deaminase: CP980_13055, CP980_18115.
  dCTP => dUTP. dCTP + H2O <=> dUTP + Ammonia (R02325, EC 3.5.4.13). Catalysed by dCTP deaminase: CP980_16195.
  Cytidine => Uridine. Cytidine + H2O <=> Uridine + Ammonia (R01878, EC 3.5.4.5). Catalysed by cytidine deaminase: CP980_13055, CP980_18115.
  5-Methylcytosine => Thymine. 5-Methylcytosine + H2O <=> Thymine + Ammonia (R01411, EC 3.5.4.1). Catalysed by cytosine/creatinine deaminase: CP980_14090, CP980_15880.
  2',3'-Cyclic UMP => 3'-UMP. 2',3'-Cyclic UMP + H2O <=> 3'-UMP (R03538, EC 3.1.4.16). Catalysed by 2',3'-cyclic-nucleotide 2'-phosphodiesterase / 3'-nucleotidase: CP980_24925.
  3'-UMP => Uridine. 3'-UMP + H2O <=> Uridine + Orthophosphate (R01877, EC 3.1.3.6). Catalysed by 2',3'-cyclic-nucleotide 2'-phosphodiesterase / 3'-nucleotidase: CP980_24925; 5'/3'-nucleotidase: surE.
  2',3'-Cyclic CMP => 3'-CMP. 2',3'-Cyclic CMP + H2O <=> 3'-CMP (R03929, EC 3.1.4.16). Catalysed by 2',3'-cyclic-nucleotide 2'-phosphodiesterase / 3'-nucleotidase: CP980_24925.
  3'-CMP => Cytidine. 3'-CMP + H2O <=> Cytidine + Orthophosphate (R02370, EC 3.1.3.6). Catalysed by 2',3'-cyclic-nucleotide 2'-phosphodiesterase / 3'-nucleotidase: CP980_24925; 5'/3'-nucleotidase: surE.

Compounds on the reference map, across all species
UDP; DNA; RNA; CMP; CTP; L-Glutamine; UTP; Urea; beta-Alanine; UMP; Uracil; CDP; 5-Phospho-alpha-D-ribose 1-diphosphate; Carbamoyl phosphate; Thymine; Thymidine; 3-Oxopropanoate; dCMP; Orotate; Uridine; (S)-Dihydroorotate; dTDP; dTMP; dUMP; Cytosine; Malonate; 5,6-Dihydrouracil; N-Carbamoyl-L-aspartate; dCTP; dTTP; dUTP; Cytidine; Deoxyuridine; 2-Deoxy-D-ribose 1-phosphate; dCDP; Barbiturate; Deoxycytidine; 3',5'-Cyclic CMP; 3-Hydroxypropanoate; Orotidine 5'-phosphate; Pseudouridine 5'-phosphate; (R)-3-Amino-2-methylpropanoate; dUDP; 3'-UMP; Carbamate; Pseudouridine; Methylmalonate; 2',3'-Cyclic CMP; 2',3'-Cyclic UMP; 5-Methylcytosine; 3-Ureidopropionate; 5-Hydroxymethyldeoxycytidylate; 5-Methylbarbiturate; 3'-CMP; P1,P4-Bis(5'-uridyl) tetraphosphate; 2'-Deoxy-5-hydroxymethylcytidine-5'-diphosphate; 2'-Deoxy-5-hydroxymethylcytidine-5'-triphosphate; 3-Oxo-3-ureidopropanoate; (Z)-3-Ureidoacrylate peracid; (Z)-3-Peroxyaminoacrylate; Aminoacrylate; Ureidoacrylate; 3-Oxo-3-ureidoisobutyrate; (R)-5,6-Dihydrothymine; (R)-3-Ureidoisobutyrate; 3',5'-Cyclic UMP

The pathway described above: Pyrimidine metabolism - Streptomyces vinaceus
KEGG pathway svn00240
Class: Metabolism > Nucleotide metabolism

Modules complete in this genome
  Pyrimidine ribonucleotide biosynthesis, UMP => UDP/UTP,CDP/CTP (M00052)
  Deoxyribonucleotide biosynthesis, ADP/GDP/CDP/UDP => dATP/dGTP/dCTP/dUTP (M00053)
  Pyrimidine deoxyribonucleotide biosynthesis, UDP => dTTP (M00938)

Related pathways
  Pentose phosphate pathway; Arginine biosynthesis; Alanine, aspartate and glutamate metabolism; Valine, leucine and isoleucine degradation; beta-Alanine metabolism
